Lipid IV(A) biosynthesis in Rodentibacter trehalosifermentans

Class: Glycolipid biosynthesis. Proteins placed by automatic annotation (unreviewed entries).

Sub-pathway: lipid IV(A) from (3R)-3-hydroxytetradecanoyl-[acyl-carrier-protein] and UDP-N-acetyl-alpha-D-glucosamine
Step 1 of 6: acyl-[acyl-carrier-protein]--UDP-N-acetylglucosamine O-acyltransferase (EC 2.3.1.129). Genes: lpxA (BKK52_10305, A0A1V3IX78)
  a (3R)-hydroxyacyl-[ACP] + UDP-N-acetyl-alpha-D-glucosamine = a UDP-3-O-[(3R)-3-hydroxyacyl]-N-acetyl-alpha-D-glucosamine + holo-[ACP] [RHEA:67812]
Step 2 of 6: UDP-3-O-acyl-N-acetylglucosamine deacetylase (EC 3.5.1.108). Genes: lpxC (BKK52_09555, A0A1V3IY14)
  a UDP-3-O-[(3R)-3-hydroxyacyl]-N-acetyl-alpha-D-glucosamine + H2O = a UDP-3-O-[(3R)-3-hydroxyacyl]-alpha-D-glucosamine + acetate [RHEA:67816]
Step 4 of 6: UDP-2,3-diacylglucosamine diphosphatase (EC 3.6.1.54). Genes: lpxH (BKK52_05010, A0A1V3J1U7)
  UDP-2-N,3-O-bis[(3R)-3-hydroxytetradecanoyl]-alpha-D-glucosamine + H2O = 2-N,3-O-bis[(3R)-3-hydroxytetradecanoyl]-alpha-D-glucosaminyl 1-phosphate + UMP + 2 H(+) [RHEA:25213]
Step 6 of 6: tetraacyldisaccharide 4'-kinase (EC 2.7.1.130). Genes: lpxK (BKK52_04315, A0A1V3IZ45)
  a lipid A disaccharide + ATP = a lipid IVA + ADP + H(+) [RHEA:67840]
